Organism: Solanum lycopersicum
Source: MapMan bin assignment (MapMan store resource 539)

Genes assigned to this bin (1):
- LOC101255322 (phosphoribulokinase, chloroplastic)

MapMan bin: Photosynthesis > calvin cycle > phosphoribulokinase (PRK)
Identifier: 1.2.11
Parent bin: Photosynthesis > calvin cycle
